A KEGG organism pathway
Organism: Tetrahymena thermophila (Eukaryotes > Protists > Alveolates > Ciliates)
The steps and any description are KEGG's general ones. This genome's genes are matched to them by orthology.

## Interactions and regulation (reference wiring, genes placed by orthology)
TTHERM_00194320 [SEC13]/TTHERM_00659131 [SEC31] binds TTHERM_00474750 [SEC23] group (TTHERM_00474750 [SEC23], TTHERM_00073200 [SEC24], TTHERM_00138430 [SEC24], TTHERM_00992820 [SEC24]) and TTHERM_00382270 [SAR1]/TTHERM_00446390 [SAR1]/TTHERM_00849320 [SAR1].
TTHERM_01216090 [PREB] activates TTHERM_00382270 [SAR1]/TTHERM_00446390 [SAR1]/TTHERM_00849320 [SAR1].
TTHERM_00150029 [ERO1L]/TTHERM_01262870 [ERO1L] activates TTHERM_00475140 [PDIA1] group (TTHERM_00475140 [PDIA1], TTHERM_00530240 [PDIA1], TTHERM_00549480 [PDIA1], TTHERM_01006550 [PDIA1], TTHERM_01005160 [PDIA6], TTHERM_00569100 [TXNDC5]).
TTHERM_000703409 [NSFL1C] binds TTHERM_00365340 [VCP].
TTHERM_00069400 [NPLOC4] binds TTHERM_00365340 [VCP] and TTHERM_00355130 [UFD1].

## Genes
TTHERM_00035580: protein transporter Sec61 alpha subunit [K10956]
TTHERM_000530789: protein transporter Sec61 alpha subunit [K10956]
TTHERM_00530790: SecY subunit containing preprotein translocase [K10956]
TTHERM_00444690: Sec61beta family protein [K09481]
TTHERM_00579270: protein transporter SEC61 subunit gamma [K07342]
TTHERM_00666300: translocation protein Sec62, putative [K12275]
TTHERM_00443010: DnaJ-SEC63-like protein, putative [K09540]
TTHERM_00043890: ribophorin I [K12666]
TTHERM_01097950: oligosaccharyltransferase subunit ribophorin II [K12667]
TTHERM_00411530: dolichyl-diphosphooligosaccharide-protein glycosyltransferase subunit DAD1, putative [K12668]
TTHERM_00772030: dolichyl-diphosphooligosaccharide-protein glycosyltransferase 48 kDa subunit [K12670]
TTHERM_00877020: dolichyl-diphosphooligosaccharide-protein glycosyltransferase subunit STT3A [K07151; EC 2.4.99.18]
TTHERM_00558050: OST3/OST6 family protein [K19478]
TTHERM_000636933: mannosyl-oligosaccharide glucosidase [K01228; EC 3.2.1.106]
TTHERM_00305410: mannosyl-oligosaccharide glucosidase [K01228; EC 3.2.1.106]
TTHERM_00329690: mannosyl-oligosaccharide glucosidase [K01228; EC 3.2.1.106]
TTHERM_00470990: DnaK protein [K09486]
TTHERM_000351139: heat shock-binding protein 70, ER luminal protein [K09490; EC 5.6.1.10]
TTHERM_00171850: heat shock-binding protein 70, ER luminal protein [K09490; EC 5.6.1.10]
TTHERM_00351140: heat shock-binding protein 70, ER luminal protein [K09490; EC 5.6.1.10]
TTHERM_00101330: DnaJ carboxy-terminal domain protein [K14002]
TTHERM_00444670: heat shock protein HSP90 [K09487]
TTHERM_01216090: WD domain, G-beta repeat protein [K14003]
TTHERM_00382270: ADP-ribosylation factor(Arf)/Arf-like (Arl) small GTPase family protein [K07953; EC 3.6.5.-]
TTHERM_00446390: ADP-ribosylation factor(Arf)/Arf-like (Arl) small GTPase family protein [K07953; EC 3.6.5.-]
TTHERM_00849320: ADP-ribosylation factor(Arf)/Arf-like (Arl) small GTPase family protein [K07953; EC 3.6.5.-]
TTHERM_00194320: protein transporter SEC13 [K14004]
TTHERM_00659131: hypothetical protein [K14005]
TTHERM_00474750: protein transporter Sec23A [K14006]
TTHERM_00073200: Sec23/Sec24 trunk domain protein [K14007]
TTHERM_00138430: Sec23/Sec24 trunk domain protein [K14007]
TTHERM_00992820: Sec23/Sec24 zinc finger protein [K14007]
TTHERM_00475140: protein disulfide-isomerase [K09580; EC 5.3.4.1]
TTHERM_00530240: thioredoxin [K09580; EC 5.3.4.1]
TTHERM_00549480: protein disulfide isomerase [K09580; EC 5.3.4.1]
TTHERM_01006550: protein disulfide-isomerase, putative [K09580; EC 5.3.4.1]
TTHERM_01005160: protein disulfide isomerase family A protein [K09584; EC 5.3.4.1]
TTHERM_00569100: thioredoxin [K13984; EC 5.3.4.1]
TTHERM_00150029: endoplasmic reticulum oxidoreductin 1 [K10950; EC 1.8.4.-]
TTHERM_01262870: endoplasmic reticulum oxidoreductin 1 [K10950; EC 1.8.4.-]
TTHERM_00194360: derlin-2 protein [K13989]
TTHERM_00994160: derlin-2 protein [K13989]
TTHERM_000703409: UBX domain protein [K14012]
TTHERM_00365340: transitional endoplasmic reticulum ATPase, putative [K13525]
TTHERM_00069400: NPL4 family protein [K14015]
TTHERM_00355130: ubiquitin fusion degradation protein [K14016]
TTHERM_00105110: heat shock 70 kDa protein [K03283]
TTHERM_00125640: heat shock 70 kDa protein [K03283]
TTHERM_00558440: heat shock 70 kDa protein [K03283]
TTHERM_01044390: heat shock 70 kDa protein [K03283]
TTHERM_01080440: heat shock 70 kDa protein [K03283]
TTHERM_00391300: chaperone protein DnaJ [K09503]
TTHERM_00865270: DnaJ carboxy-terminal domain protein [K09503]
TTHERM_00158520: hypothetical protein [K04079]
TTHERM_00455120: hypothetical protein [K09562]
TTHERM_00566790: OTU-like cysteine protease [K13719; EC 3.1.2.-]
TTHERM_00666680: phospholipase a2 activating protein, putative [K14018]
TTHERM_00013290: UV excision repair RAD23-like protein, putative [K10839]
TTHERM_00835350: ubiquitin-like Rad60 SUMO-like protein [K04523]
TTHERM_00529980: josephin protein [K11863; EC 3.4.22.-]
TTHERM_00661699: josephin protein [K11863; EC 3.4.22.-]
TTHERM_00158320: ubiquitin elongating factor core protein [K10597; EC 2.3.2.27]
TTHERM_00848090: eukaryotic translation initiation factor 2 alpha subunit [K03237]
TTHERM_01337350: S8/S53 family peptidase [K08653; EC 3.4.21.112]
TTHERM_00641080: Serine/Threonine kinase domain protein [K08852; EC 2.7.11.1, 3.1.26.-]
TTHERM_00931940: ubiquitin-conjugating enzyme [K04554; EC 2.3.2.23]
TTHERM_00419810: ubiquitin-conjugating enzyme [K10575; EC 2.3.2.23]
TTHERM_00672290: glutathione S-transferase, amine-terminal domain protein [K10601; EC 2.3.2.27]
TTHERM_00069368: U-box protein [K09561; EC 2.3.2.27]
TTHERM_00770780: U-box protein [K09561; EC 2.3.2.27]
TTHERM_01002790: U-box protein [K09561; EC 2.3.2.27]
TTHERM_01055610: U-box protein [K09561; EC 2.3.2.27]
TTHERM_00531900: ubiquitin-conjugating enzyme [K06689; EC 2.3.2.23]
TTHERM_00628690: ubiquitin-conjugating enzyme [K06689; EC 2.3.2.23]
TTHERM_00313710: anaphase-promoting complex subunit 11 RING-H2 finger protein [K03868; EC 2.3.2.32]
TTHERM_00426320: SCF ubiquitin ligase complex protein [K03094]
TTHERM_00469400: Skp1 family, dimerization domain protein [K03094]
TTHERM_01013330: S-phase kinase-associated protein 1A [K03094]

The pathway described above: Protein processing in endoplasmic reticulum - Tetrahymena thermophila
KEGG pathway tet04141
Class: Genetic Information Processing > Folding, sorting and degradation
